# Pantothenate and CoA biosynthesis - Capsella rubella (pink shepherd's-purse)
KEGG pathway crb00770
Organism: Capsella rubella (pink shepherd's-purse) (Eukaryotes > Plants > Eudicots > Mustard family)
The steps and any description are KEGG's general ones. This genome's genes are matched to them by orthology.
Class: Metabolism > Metabolism of cofactors and vitamins

[Coenzyme A biosynthesis, pantothenate => CoA (module M00120, complete in this genome)]
1. Pantothenate => D-4'-Phosphopantothenate. ATP + Pantothenate <=> ADP + D-4'-Phosphopantothenate (R03018, EC 2.7.1.33). Catalysed by type II pantothenate kinase: 17894422.
2. D-4'-Phosphopantothenate => (R)-4'-Phosphopantothenoyl-L-cysteine. ATP + D-4'-Phosphopantothenate + L-Cysteine <=> AMP + Diphosphate + (R)-4'-Phosphopantothenoyl-L-cysteine (R04230, EC 6.3.2.51). Catalysed by phosphopantothenate---cysteine ligase (ATP): 17896814.
3. (R)-4'-Phosphopantothenoyl-L-cysteine => Pantetheine 4'-phosphate. (R)-4'-Phosphopantothenoyl-L-cysteine <=> Pantetheine 4'-phosphate + CO2 (R03269, EC 4.1.1.36). Catalysed by phosphopantothenoylcysteine decarboxylase: 17891032, 17900701.
4. Pantetheine 4'-phosphate <=> Dephospho-CoA. ATP + Pantetheine 4'-phosphate <=> Diphosphate + Dephospho-CoA (R03035, EC 2.7.7.3). Catalysed by pantetheine-phosphate adenylyltransferase: 17892825.
5. Dephospho-CoA => CoA. ATP + Dephospho-CoA <=> ADP + CoA (R00130, EC 2.7.1.24). Catalysed by dephospho-CoA kinase: 17887559.

[Pyrimidine degradation, uracil => beta-alanine, thymine => 3-aminoisobutanoate (module M00046, complete in this genome)]
1. Uracil <=> 5,6-Dihydrouracil. 5,6-Dihydrouracil + NADP+ <=> Uracil + NADPH + H+ (R00978, EC 1.3.1.2). Catalysed by dihydropyrimidine dehydrogenase (NADP+): 17893581.
2. 5,6-Dihydrouracil => 3-Ureidopropionate. 5,6-Dihydrouracil + H2O <=> 3-Ureidopropionate (R02269, EC 3.5.2.2). Catalysed by dihydropyrimidinase: 17882642.
3. 3-Ureidopropionate => beta-Alanine. 3-Ureidopropionate + H2O <=> beta-Alanine + CO2 + Ammonia (R00905, EC 3.5.1.6). Catalysed by beta-ureidopropionase: 17875508.
4. New starting compound: Thymine => (R)-5,6-Dihydrothymine. (R)-5,6-Dihydrothymine + NADP+ <=> Thymine + NADPH + H+ (R01415, EC 1.3.1.2). Catalysed by dihydropyrimidine dehydrogenase (NADP+): 17893581.
5. (R)-5,6-Dihydrothymine => (R)-3-Ureidoisobutyrate. (R)-5,6-Dihydrothymine + H2O <=> (R)-3-Ureidoisobutyrate (R03055, EC 3.5.2.2). Catalysed by dihydropyrimidinase: 17882642.
6. (R)-3-Ureidoisobutyrate => (R)-3-Amino-2-methylpropanoate. (R)-3-Ureidoisobutyrate + H2O <=> (R)-3-Amino-2-methylpropanoate + CO2 + Ammonia (R04666, EC 3.5.1.6). Catalysed by beta-ureidopropionase: 17875508.

[Pantothenate biosynthesis, 2-oxoisovalerate/spermine => pantothenate (module M00913, partly present)]
1. 3-Methyl-2-oxobutanoic acid => 2-Dehydropantoate. 5,10-Methylenetetrahydrofolate + 3-Methyl-2-oxobutanoic acid + H2O <=> Tetrahydrofolate + 2-Dehydropantoate (R01226, EC 2.1.2.11). Catalysed by 3-methyl-2-oxobutanoate hydroxymethyltransferase: 17885563, 17887620.
2. 2-Dehydropantoate <=> (R)-Pantoate. Reaction R02472. No gene is listed for this step.
3. New starting compound: Spermine => 3-Aminopropanal. Spermine + Oxygen + H2O <=> Spermidine + 3-Aminopropanal + Hydrogen peroxide (R09076, EC 1.5.3.17). Catalysed by polyamine oxidase: 17887258, 17890473, 17895855.
4. 3-Aminopropanal => beta-Alanine. 3-Aminopropanal + NAD+ + H2O <=> beta-Alanine + NADH + H+ (R00904, EC 1.2.1.3). Catalysed by aldehyde dehydrogenase (NAD+): 17878325, 17880631, 17887024, 17890621, 17897436, 17900088.
5. (R)-Pantoate + beta-Alanine => Pantothenate. ATP + (R)-Pantoate + beta-Alanine <=> AMP + Diphosphate + Pantothenate (R02473, EC 6.3.2.1). Catalysed by pantoate--beta-alanine ligase: 17874733.

[Further reactions]
* L-Valine <=> 3-Methyl-2-oxobutanoic acid. L-Valine + 2-Oxoglutarate <=> 3-Methyl-2-oxobutanoic acid + L-Glutamate (R01214, EC 2.6.1.42). Catalysed by branched-chain amino acid aminotransferase: 17887394, 17887752, 17896929, 17897778, 17900156, 17900879.
* Pantetheine 4'-phosphate <=> Dephospho-CoA. Dephospho-CoA + H2O <=> Pantetheine 4'-phosphate + AMP (R03036, EC 3.6.1.9). Catalysed by ectonucleotide pyrophosphatase/phosphodiesterase family member 1/3: 111829591.
* CoA + Apo-[acyl-carrier protein] => Acyl-carrier protein + Adenosine 3',5'-bisphosphate. CoA + Apo-[acyl-carrier protein] <=> Adenosine 3',5'-bisphosphate + Acyl-carrier protein (R01625, EC 2.7.8.-). Catalysed by 4'-phosphopantetheinyl transferase: 17884708.
* Pyruvate => (S)-2-Acetolactate. (S)-2-Acetolactate + CO2 <=> 2 Pyruvate (R00226, EC 2.2.1.6). Catalysed by acetolactate synthase I/II/III large subunit: 17887103; acetolactate synthase I/III small subunit: 17881944, 17888744.
* (S)-2-Acetolactate => (R)-2,3-Dihydroxy-3-methylbutanoate. (R)-2,3-Dihydroxy-3-methylbutanoate + NADP+ <=> (S)-2-Acetolactate + NADPH + H+ (R04439, EC 1.1.1.86). Catalysed by ketol-acid reductoisomerase: 17884982.
* (R)-2,3-Dihydroxy-3-methylbutanoate => 3-Methyl-2-oxobutanoic acid. (R)-2,3-Dihydroxy-3-methylbutanoate <=> 3-Methyl-2-oxobutanoic acid + H2O (R04441, EC 4.2.1.9). Catalysed by dihydroxy-acid dehydratase: 17891932.
* Pantetheine => Pantetheine 4'-phosphate. ATP + Pantetheine <=> ADP + Pantetheine 4'-phosphate (R02971, EC 2.7.1.33). Catalysed by type II pantothenate kinase: 17894422.
* N-((R)-Pantothenoyl)-L-cysteine => (R)-4'-Phosphopantothenoyl-L-cysteine. ATP + N-((R)-Pantothenoyl)-L-cysteine <=> ADP + (R)-4'-Phosphopantothenoyl-L-cysteine (R04391, EC 2.7.1.33). Catalysed by type II pantothenate kinase: 17894422.

[Modules complete in this genome]
* Valine/isoleucine biosynthesis, pyruvate => valine / 2-oxobutanoate => isoleucine (M00019)
* Pyrimidine degradation, uracil => beta-alanine, thymine => 3-aminoisobutanoate (M00046)
* Coenzyme A biosynthesis, pantothenate => CoA (M00120)
